L-leucine biosynthesis in Candidatus Thioglobus autotrophicus

Class: Amino-acid biosynthesis. Proteins placed by automatic annotation (unreviewed entries).

Sub-pathway: L-leucine from 3-methyl-2-oxobutanoate
Step 1 of 4: 2-isopropylmalate synthase (EC 2.3.3.13). Genes: leuA (SP60_00495, A0A0M4NVD8)
  3-methyl-2-oxobutanoate + acetyl-CoA + H2O = (2S)-2-isopropylmalate + CoA + H(+) [RHEA:21524]
Step 2 of 4: 3-isopropylmalate dehydratase (EC 4.2.1.33). Genes: leuC (SP60_01135, A0A0M4P7Y9), leuD (SP60_01140, A0A0M5LEA0)
  (2R,3S)-3-isopropylmalate = (2S)-2-isopropylmalate [RHEA:32287]
Step 3 of 4: 3-isopropylmalate dehydrogenase (EC 1.1.1.85). Genes: leuB (SP60_04660, A0A0M5LEU5)
  (2R,3S)-3-isopropylmalate + NAD(+) = 4-methyl-2-oxopentanoate + CO2 + NADH [RHEA:32271]
Step 4 of 4: branched-chain-amino-acid transaminase (EC 2.6.1.42). Genes: ilvE (SP60_07605, A0A0M4PP69)
  L-isoleucine + 2-oxoglutarate = (S)-3-methyl-2-oxopentanoate + L-glutamate [RHEA:24801]
  L-valine + 2-oxoglutarate = 3-methyl-2-oxobutanoate + L-glutamate [RHEA:24813]
  L-leucine + 2-oxoglutarate = 4-methyl-2-oxopentanoate + L-glutamate [RHEA:18321]
